A KEGG organism pathway
Organism: Sutcliffiella horikoshii (Prokaryotes > Bacteria > Bacilli > Sutcliffiella)
Derived from the reference map by orthology, which does not show that the pathway is active here.

[Reaction sequence 1]
1) D-Glucose 1-phosphate => dTDP-glucose. dTTP + D-Glucose 1-phosphate <=> Diphosphate + dTDP-glucose (R02328, EC 2.7.7.24). Catalysed by glucose-1-phosphate thymidylyltransferase: B4U37_20060.
2) dTDP-glucose => dTDP-4-oxo-6-deoxy-D-glucose. dTDP-glucose <=> dTDP-4-oxo-6-deoxy-D-glucose + H2O (R06513, EC 4.2.1.46). Catalysed by dTDP-glucose 4,6-dehydratase: B4U37_20045.
3) dTDP-4-oxo-6-deoxy-D-glucose <=> dTDP-4-dehydro-beta-L-rhamnose (R06514, EC 5.1.3.13). Catalysed by dTDP-4-dehydrorhamnose 3,5-epimerase: B4U37_20055.
4) dTDP-4-dehydro-beta-L-rhamnose => dTDP-L-rhamnose. dTDP-L-rhamnose + NADP+ <=> dTDP-4-dehydro-beta-L-rhamnose + NADPH + H+ (R02777, EC 1.1.1.133). Catalysed by dTDP-4-dehydrorhamnose reductase: B4U37_20050.

[Reaction sequence 2]
1) UDP-N-acetyl-alpha-D-glucosamine => UDP-N-acetyl-2-amino-2-deoxy-D-glucuronate. UDP-N-acetyl-alpha-D-glucosamine + 2 NAD+ + H2O <=> UDP-N-acetyl-2-amino-2-deoxy-D-glucuronate + 2 NADH + 2 H+ (R00421, EC 1.1.1.136). Catalysed by UDP-N-acetyl-D-glucosamine/UDP-N-acetyl-D-galactosamine dehydrogenase: B4U37_20095, B4U37_19510.
2) UDP-N-acetyl-2-amino-2-deoxy-D-glucuronate <=> UDP-N-acetyl-D-galactosaminuronic acid (R08706, EC 5.1.3.45). Catalysed by UDP-N-acetylglucosamine/UDP-N-acetyl-alpha-D-glucosaminouronate 4-epimerase: B4U37_20085.
3) From the substrate of step 1: UDP-N-acetyl-alpha-D-glucosamine <=> UDP-N-acetyl-D-galactosamine (R00418, EC 5.1.3.7). Catalysed by UDP-N-acetylglucosamine/UDP-N-acetyl-alpha-D-glucosaminouronate 4-epimerase: B4U37_20085.
4) UDP-N-acetyl-D-galactosamine => UDP-N-acetyl-D-galactosaminuronic acid. UDP-N-acetyl-D-galactosamine + 2 NAD+ + H2O <=> UDP-N-acetyl-D-galactosaminuronic acid + 2 NADH + 2 H+ (R06894, EC 1.1.1.-). Catalysed by UDP-N-acetyl-D-glucosamine/UDP-N-acetyl-D-galactosamine dehydrogenase: B4U37_20095, B4U37_19510.

[Further reactions]
* UDP-N-acetyl-alpha-D-glucosamine => UDP-2-acetamido-4-dehydro-2,6-dideoxyglucose. UDP-N-acetyl-alpha-D-glucosamine <=> UDP-2-acetamido-4-dehydro-2,6-dideoxyglucose + H2O (R10266, EC 4.2.1.135). Catalysed by UDP-N-acetylglucosamine 4,6-dehydratase: B4U37_20125.
* UDP-glucose => UDP-glucuronate. UDP-glucose + H2O + 2 NAD+ <=> UDP-glucuronate + 2 NADH + 2 H+ (R00286, EC 1.1.1.22). Catalysed by UDPglucose 6-dehydrogenase: B4U37_19335.
* UDP-N-acetyl-alpha-D-glucosamine <=> UDP-N-acetyl-D-mannosamine (R00420, EC 5.1.3.14). Catalysed by UDP-N-acetylglucosamine 2-epimerase (non-hydrolysing): B4U37_07255.
* D-Glucose 1-phosphate <=> UDP-glucose. UTP + D-Glucose 1-phosphate <=> Diphosphate + UDP-glucose (R00289, EC 2.7.7.9). Catalysed by UTP--glucose-1-phosphate uridylyltransferase: B4U37_19340.
* N-Acetyl-alpha-D-glucosamine 1-phosphate => UDP-N-acetyl-alpha-D-glucosamine. UTP + N-Acetyl-alpha-D-glucosamine 1-phosphate <=> Diphosphate + UDP-N-acetyl-alpha-D-glucosamine (R00416, EC 2.7.7.23). Catalysed by bifunctional UDP-N-acetylglucosamine pyrophosphorylase / glucosamine-1-phosphate N-acetyltransferase: B4U37_00290.

[Other genes on the map]
* B4U37_19760: UDP-glucose 4-epimerase GalE [K01784; EC 5.1.3.2]

The pathway described above: O-Antigen nucleotide sugar biosynthesis - Sutcliffiella horikoshii
KEGG pathway bhk00541
Class: Metabolism > Glycan biosynthesis and metabolism

[Modules complete in this genome]
* dTDP-L-Rha biosynthesis, Glc-1P => dTDP-L-Rha (M00793)
* UDP-GalNAcA biosynthesis, UDP-GlcNAc => UDP-GalNAcA (M01036)
